L-lysine biosynthesis via DAP pathway in Halteria grandinella

Class: Amino-acid biosynthesis. Proteins placed by automatic annotation (unreviewed entries).

Sub-pathway: (S)-tetrahydrodipicolinate from L-aspartate
Step 1 of 4: aspartate kinase (EC 2.7.2.4). Genes: FGO68_gene1297 (A0A8J8NA40)
  L-aspartate + ATP = 4-phospho-L-aspartate + ADP [RHEA:23776]

Sub-pathway: DL-2,6-diaminopimelate from LL-2,6-diaminopimelate
Step 1 of 1: diaminopimelate epimerase (EC 5.1.1.7). Genes: FGO68_gene2939 (A0A8J8NKQ1)
  (2S,6S)-2,6-diaminopimelate = meso-2,6-diaminopimelate [RHEA:15393]
